L-threonine degradation via oxydo-reductase pathway in Pseudoxanthomonas suwonensis

Class: Amino-acid degradation. Proteins placed by automatic annotation (unreviewed entries).

Sub-pathway: glycine from L-threonine
Step 1 of 2: L-threonine 3-dehydrogenase (EC 1.1.1.103). Genes: tdh (WQ53_03455, A0A0E3UM08)
  L-threonine + NAD(+) = (2S)-2-amino-3-oxobutanoate + NADH + H(+) [RHEA:13161]
Step 2 of 2: glycine C-acetyltransferase (EC 2.3.1.29). Genes: kbl (WQ53_03525, A0A0E3UM13)
  glycine + acetyl-CoA = (2S)-2-amino-3-oxobutanoate + CoA [RHEA:20736]
